One subsystem of EMBL GEMs Nereida ignava CECT 5292, a genome-scale metabolic model of Nereida ignava CECT 5292: 16 reactions and 7 genes.
The model file names no subsystems; reactions are grouped by the subsystem or pathway that their identifiers have in BiGG, VMH, KEGG or MetaCyc, so a group may be only a fragment of its pathway.

reaction | equation | compartment | EC | gene rule | PMID
Acetoacetate transport via proton symport | Acetoacetate [extracellular space] + H+ [extracellular space] <-> Acetoacetate [cytosol] + H+ [cytosol] | several | - | - | -
Acetaldehyde reversible transport | Acetaldehyde [extracellular space] <-> Acetaldehyde [cytosol] | several | - | none (spontaneous) | -
Benzoate transport (diffusion) | Benzoate [extracellular space] <-> Benzoate [cytosol] | several | - | none (spontaneous) | -
Choline transport via proton symport | Choline [extracellular space] + H+ [extracellular space] <-> Choline [cytosol] + H+ [cytosol] | several | - | WP_082136614.1 | -
CO2 transporter via diffusion | CO2 [extracellular space] <-> CO2 [cytosol] | several | - | none (spontaneous) | -
Ethanolamine transport via diffusion  extracellular | Ethanolamine [extracellular space] <-> Ethanolamine [cytosol] | several | - | - | -
H2O transport via diffusion | H2O [extracellular space] <-> H2O [cytosol] | several | - | WP_048597536.1 (can also be spontaneous) | -
H2St | Hydrogen sulfide [extracellular space] <-> Hydrogen sulfide [cytosol] | several | - | none (spontaneous) | -
Potassium reversible transport  via proton symport | H+ [extracellular space] + Potassium [extracellular space] -> H+ [cytosol] + Potassium [cytosol] | several | - | WP_048597555.1 or WP_048598333.1 | -
Lactose transport via proton symport | H+ [extracellular space] + Lactose [extracellular space] <-> H+ [cytosol] + Lactose [cytosol] | several | - | - | -
Ammonia reversible transport | Ammonium [extracellular space] <-> Ammonium [cytosol] | several | - | WP_048598769.1 (can also be spontaneous) | -
O2 transport  diffusion | O2 [extracellular space] <-> O2 [cytosol] | several | - | none (spontaneous) | -
Putrescine transport in via proton symport, reversible | H+ [extracellular space] + Putrescine [extracellular space] -> H+ [cytosol] + Putrescine [cytosol] | several | - | - | -
Pyridoxine transport via diffusion | Pyridoxine [extracellular space] <-> Pyridoxine [cytosol] | several | - | - | -
SO4t4 2 | 2 Sodium [extracellular space] + Sulfate [extracellular space] -> 2 Sodium [cytosol] + Sulfate [cytosol] | several | - | WP_048597317.1 | -
Spermidine transport out via proton antiport | Spermidine [cytosol] + H+ [extracellular space] -> H+ [cytosol] + Spermidine [extracellular space] | several | - | WP_048599360.1 | -

Subsystem: Transport, extracellular